Photobacterium_phosphoreum_S17_bc13_testmultiplegenomes (TheMEMOLab/SalmonMicrobialGenomeAtlas_SMGA): genome-scale metabolic model of Photobacterium phosphoreum
File Photobacterium_phosphoreum_S17_bc13_testmultiplegenomes.mat in the GitHub repository TheMEMOLab/SalmonMicrobialGenomeAtlas_SMGA.

The model has 1389 reactions, 1209 metabolites and 1067 genes. Metabolites by compartment: cytosol 1086, extracellular space 123.
The model file names no subsystems; reactions are grouped by the subsystem or pathway that their identifiers have in BiGG, VMH, KEGG or MetaCyc, so a group may be only a fragment of its pathway.

Subsystems (reactions, genes):
- Reactions with no subsystem: 324, 263
- Transport: 150, 227
- Exchange/demand reaction: 119, 0
- Purine metabolism: 81, 74
- Pyrimidine metabolism: 64, 41
- Fatty acid biosynthesis: 35, 22
- Glycine, serine and threonine metabolism: 26, 39
- Arginine and proline metabolism: 24, 30
- Porphyrin and chlorophyll metabolism: 24, 20
- Alanine, aspartate and glutamate metabolism: 21, 34
- Lipopolysaccharide biosynthesis: 20, 20
- Glycolysis / Gluconeogenesis: 19, 34
- Phenylalanine, tyrosine and tryptophan biosynthesis: 19, 18
- Amino sugar and nucleotide sugar metabolism: 17, 19
- Nicotinate and nicotinamide metabolism: 17, 25
- Cysteine and methionine metabolism: 17, 13
- Ubiquinone and other terpenoid-quinone biosynthesis: 17, 17
- Folate biosynthesis: 14, 14
- Pentose phosphate pathway: 14, 15
- Fatty acid elongation: 14, 6
- Pantothenate and CoA biosynthesis: 13, 9
- Vitamin B6 metabolism: 12, 9
- Pyruvate metabolism: 12, 16
- Fatty Acid Degradation: 12, 7
- Galactose metabolism: 12, 16
- Lysine biosynthesis: 12, 10
- Histidine metabolism: 12, 10
- Citrate cycle (TCA cycle): 11, 11
- Valine, leucine and isoleucine biosynthesis: 11, 12
- Terpenoid backbone biosynthesis: 11, 10
- Glyoxylate and dicarboxylate metabolism: 10, 16
- Thiamine metabolism: 10, 9
- Riboflavin metabolism: 9, 11
- One carbon pool by folate: 9, 7
- Valine, leucine and isoleucine degradation: 8, 7
- biotin biosynthesis I: 8, 12
- Exchange and demand reactions: 7, 0
- Glutathione metabolism: 7, 12
- Methane metabolism: 7, 13
- Propanoate metabolism: 7, 13
- Biotin metabolism: 7, 7
- Peptidoglycan biosynthesis: 7, 5
- Nitrogen metabolism: 6, 9
- molybdenum cofactor biosynthesis: 6, 7
- superpathway of chorismate metabolism: 5, 4
- Glycerophospholipid metabolism: 5, 5
- Streptomycin biosynthesis: 5, 6
- Pentose and glucuronate interconversions: 4, 4
- Lysine degradation: 4, 3
- Glycerolipid metabolism: 4, 10
- Fructose and mannose metabolism: 4, 4
- Phenylalanine metabolism: 3, 11
- D-Glutamine and D-glutamate metabolism: 3, 4
- Sulfur metabolism: 3, 8
- Carbon fixation in photosynthetic organisms: 3, 5
- Taurine and hypotaurine metabolism: 2, 3
- D-Alanine metabolism: 2, 2
- Carbon fixation pathways in prokaryotes: 2, 5
- Phosphonate and phosphinate metabolism: 2, 2
- beta-Alanine metabolism: 2, 2
- Inositol phosphate metabolism: 2, 1
- Butanoate metabolism: 2, 4
- Benzoate degradation: 2, 2
- Tryptophan metabolism: 2, 1
- adenosylcobalamin biosynthesis II (aerobic): 2, 3
- long-chain fatty acid activation: 2, 3
- Lipoic acid metabolism: 2, 1
- glycerol-3-phosphate to cytochrome bo oxidase electron transfer: 2, 4
- Lipid A-core biosynthesis (E. coli K-12): 2, 1
- aerobic respiration I (cytochrome c): 2, 13
- thiazole biosynthesis II (aerobic bacteria): 2, 3
- bis(guanylyl molybdenum cofactor) biosynthesis: 2, 1
- (aminomethyl)phosphonate degradation: 1, 3
- Starch and sucrose metabolism: 1, 1
- iron reduction and absorption: 1, 0
- pyruvate fermentation to acetate and lactate I: 1, 3
- pyruvate fermentation to ethanol II: 1, 1
- superoxide radicals degradation: 1, 4
- pentose phosphate pathway (oxidative branch) I: 1, 1
- glycerol degradation V: 1, 1
- superpathway of (Kdo)2-lipid A biosynthesis: 1, 3
- sedoheptulose bisphosphate bypass: 1, 1
- L-lysine biosynthesis I: 1, 2
- phenylmercury acetate degradation: 1, 1
- Aminobenzoate degradation: 1, 1
- Biosynthesis of siderophore group nonribosomal peptides: 1, 2
- Selenocompound metabolism: 1, 1
- Cyanoamino acid metabolism: 1, 1
- 2-deoxy-D-glucose 6-phosphate degradation: 1, 1
- Tyrosine metabolism: 1, 1
- rubber biosynthesis: 1, 1
- superpathway of purine nucleotides de novo biosynthesis II: 1, 1
- formaldehyde oxidation II (glutathione-dependent): 1, 2
- ophiobolin F biosynthesis: 1, 1
- 1,3-propanediol biosynthesis (engineered): 1, 1
- glycerol degradation I: 1, 2
- S-adenosyl-L-methionine cycle I: 1, 1
- 9-decynoate biosynthesis: 1, 5
- enterobacterial common antigen biosynthesis: 1, 1
- ATP biosynthesis: 1, 19
- superpathway of histidine, purine, and pyrimidine biosynthesis: 1, 1
- sporopollenin precursors biosynthesis: 1, 1
- Biosynthesis of unsaturated fatty acids: 1, 1
- mixed acid fermentation: 1, 4
- superpathway of methylglyoxal degradation: 1, 1
- spermine and spermidine degradation I: 1, 1
- bis(tungstenpterin) cofactor biosynthesis: 1, 3
- superpathway of phospholipid biosynthesis I (bacteria): 1, 2
- heterolactic fermentation: 1, 1
- S-methyl-5'-thioadenosine degradation III: 1, 2
- base-degraded thiamine salvage: 1, 1
- thiamine diphosphate biosynthesis I (E. coli): 1, 2
- lipoate biosynthesis and incorporation III (Bacillus): 1, 1
- L-lysine degradation VII: 1, 0
- guanylyl molybdenum cofactor biosynthesis: 1, 1
- cytidylyl molybdenum cofactor biosynthesis: 1, 1
- UDP-N-acetyl-beta-L-fucosamine biosynthesis: 1, 1
- biotin biosynthesis II: 1, 1
- thiazole biosynthesis I (facultative anaerobic bacteria): 1, 1
- methylerythritol phosphate pathway I: 1, 1
- methanogenesis from H2 and CO2: 1, 2
- prenylated FMNH2 biosynthesis: 1, 1

Biomass reaction GramNegativeBiomass auto biomass: 40.1102 ATP + 35.5403 H2O + 0.00280616 Thiamine diphosphate + 0.00280616 Riboflavin + 0.00280616 Nicotinamide adenine dinucleotide + 0.00280616 Fe2+ + 0.00280616 Iron (Fe3+) + 0.00280616 Nicotinamide adenine dinucleotide phosphate + 0.219088 L-Glutamate + 0.219088 L-Glutamine + 0.00280616 Reduced glutathione + 0.00280616 Coenzyme A + 0.0908319 UTP + 0.00280616 FMN + 0.00280616 Flavin adenine dinucleotide oxidized + 0.00280616 Pyridoxal 5'-phosphate + 0.127801 L-Methionine + 0.00280616 S-Adenosyl-L-methionine + 0.179456 L-Serine + 0.427934 L-Alanine + 0.00280616 Protoheme + 0.135407 GTP + 0.200831 L-Aspartate + 0.50987 Glycine + 0.00280616 UDP-N-acetyl-D-glucosamine + 0.285438 L-Lysine + 0.200831 L-Asparagine + 0.0841036 CTP + 0.00280616 Sulfate + 0.246697 L-Arginine + 0.0472019 L-Tryptophan + 0.154519 L-Phenylalanine + 0.120677 L-Tyrosine + 0.211073 L-Threonine + 0.0761465 L-Cysteine + 0.00280616 5,6,7,8-Tetrahydrofolate + 0.00280616 10-Formyltetrahydrofolate + 0.00280616 5-Methyltetrahydrofolate + 0.00280616 Biotin + 0.375389 L-Leucine + 0.0193871 DATP + 0.00280616 Putrescine + 0.0792636 L-Histidine + 0.352233 L-Valine + 0.184355 L-Proline + 0.00280616 Adenosylcobalamin + 0.0126577 DGTP + 0.00280616 Spermidine + 0.0193871 DTTP + 0.241799 L-Isoleucine + 0.0126577 DCTP + 0.00280616 Siroheme + 0.0250106 Undecaprenyl diphosphate + 0.00280616 Manganese + 0.00280616 Zinc + 0.00280616 Potassium + 0.00280616 ACP + 0.00280616 Calcium + 0.00280616 Copper + 0.00280616 Magnesium + 0.0311453 Phosphatidylethanolamine (dioctadecanoyl, n-C18:0) + 0.0311453 Phosphatidylglycerol (dioctadecanoyl, n-C18:0) + 0.00280616 Chloride + 0.00280616 Co2+ + 0.00280616 Ubiquinone-8 + 0.00280616 Menaquinone 8 + 0.00280616 2-Demethylmenaquinone 8 + 0.0250106 Core oligosaccharide lipid A + 0.0250106 PGP + 0.0311453 Cardiolipin (tetraoctadecanoyl, n-C18:0) + proteinsynth + dnarep + rnatrans => 40 H+ + 40 ADP + 39.9972 Phosphate + Biomass: total + 0.484608 Diphosphate + 0.00280616 5,6-Dimethylbenzimidazole + 0.00280616 Cobinamide + 0.00280616 Apoprotein + 0.0250106 PGPm1